Organism: Mus musculus (translated from human by orthology)
Evidence: text mining, prediction, high-throughput screens or automatic expansion of pathway diagrams; not curated as such by hand

Text-mined or predicted regulation:
Transcription factors without a cited paper, each regulates transcription of [this gene product]: Cebpa, Ctcf, E2f1, Esr1, Ets1, Foxa1, Gata2, Gata3, Hnf4a, Tal1, Tfap2c [PAZAR, DoRothEA confidence D]

Target: Trav3-1
Identifier: Q5R1I8